Glycine, serine and threonine metabolism in Shigella boydii serotype 18 (strain CDC 3083-94 / BS512)
Subsystem of Path2Models BMID000000140710, a genome-scale metabolic model of Shigella boydii serotype 18 (strain CDC 3083-94 / BS512). It holds 30 reactions and 59 genes.
The model assigns no subsystems; reactions are grouped by the KEGG pathway of their KEGG reaction, so a group may be only a fragment of its pathway. Arrows are two-way because the pipeline did not curate directions.

reaction | equation | compartment | EC | gene rule | PMID
MNXR861_i: ATP:L-aspartate 4-phosphotransferase | ATP + L-aspartate(1-) <=> 4-phosphonato-L-aspartic acid(2-) + ADP | intracellular | 2.7.2.4 | SbBS512_E0002 or SbBS512_E4426 or SbBS512_E4529 or MetaCyc_GI0O_2_MONOMER | -
MNXR832_i: L-Aspartate-4-semialdehyde:NADP+ oxidoreductase (phosphorylating) | H(+) + 4-phosphonato-L-aspartic acid(2-) + NADPH <=> L-aspartate 4-semialdehyde + NADP(+) + phosphate | intracellular | 1.2.1.11 | SbBS512_E3891 or MetaCyc_GI0O_3892_MONOMER | -
MNXR3044_i: L-Homoserine:NAD+ oxidoreductase | H(+) + NADH(2-) + L-aspartate 4-semialdehyde <=> L-homoserine zwitterion + NAD(+) | intracellular | 1.1.1.3 | SbBS512_E0002 or SbBS512_E4426 | -
MNXR3047_i: ATP:L-homoserine O-phosphotransferase | H(+) + O-phosphonato-L-homoserine(2-) + ADP <=> ATP + L-homoserine zwitterion | intracellular | 2.7.1.39 | SbBS512_E0003 or MetaCyc_GI0O_3_MONOMER | -
MNXR3045_i: L-homoserine:NADP+ oxidoreductase | H(+) + L-aspartate 4-semialdehyde + NADPH <=> L-homoserine zwitterion + NADP(+) | intracellular | 1.1.1.3 | SbBS512_E0002 or SbBS512_E4426 or MetaCyc_GI0O_2_MONOMER or MetaCyc_GI0O_4421_MONOMER | -
MNXR3016_i: D-Glycerate:NADP+ 2-oxidoreductase | H(+) + 3-hydroxypyruvate + NADPH <=> D-glycerate + NADP(+) | intracellular | 1.1.1.79, 1.1.1.81, 1.1.1.92 | SbBS512_E2296 | -
MNXR2756_i: ATP:(R)-glycerate 3-phosphotransferase | H(+) + 3-phospho-D-glycerate + ADP <=> D-glycerate + ATP | intracellular | 2.7.1.31 | SbBS512_E3234 or MetaCyc_GI0O_3233_MONOMER | -
MNXR2769_i: D-Glycerate:NAD+ 2-oxidoreductase | H(+) + NADH(2-) + 3-hydroxypyruvate <=> D-glycerate + NAD(+) | intracellular | 1.1.1.26, 1.1.1.29, 1.1.1.79, 1.1.1.81 | SbBS512_E2296 | -
MNXR2757_i: ATP:(R)-glycerate 2-phosphotransferase | H(+) + 2-phospho-D-glycerate + ADP <=> D-glycerate + ATP | intracellular | 2.7.1.165, 2.7.1.31 | MetaCyc_GI0O_3233_MONOMER | -
MNXR4184_i: 3-Phospho-D-glycerate:NAD+ 2-oxidoreductase | H(+) + NADH(2-) + 3-phospho-hydroxypyruvate <=> 3-phospho-D-glycerate + NAD(+) | intracellular | 1.1.1.95 | SbBS512_E3053 or SbBS512_E3333 or MetaCyc_GI0O_3333_MONOMER | -
MNXR4195_i: 2-Phospho-D-glycerate 2,3-phosphomutase | 3-phospho-D-glycerate <=> 2-phospho-D-glycerate | intracellular | 5.4.2.1, 5.4.2.4 | SbBS512_E0676 or SbBS512_E4040 or SbBS512_E4944 or MetaCyc_GI0O_4934_MONOMER or MetaCyc_GI0O_673_MONOMER or MetaCyc_GI0O_4040_MONOMER | -
MNXR5057_i: L-threonine:NAD+ oxidoreductase | 2 H(+) + NADH(2-) + L-2-amino-3-oxobutanoate <=> L-threonine zwitterion + NAD(+) | intracellular | 1.1.1.103 | SbBS512_E4044 or MetaCyc_GI0O_4044_MONOMER | -
MNXR2572_i: dihydrolipoylprotein:NAD+ oxidoreductase | H(+) + NADH(2-) + lipoylprotein <=> dihydrolipoylprotein + NAD(+) | intracellular | 1.8.1.4 | SbBS512_E0109 | -
MNXR55550_i: S-aminomethyldihydrolipoylprotein:(6S)-tetrahydrofolate aminomethyltransferase (ammonia-forming) | NH4(+) + dihydrolipoylprotein + (6R)-5,10-methylenetetrahydrofolate <=> (6S)-5,6,7,8-tetrahydrofolate + S(8)-aminomethyldihydrolipoylprotein | intracellular | 2.1.2.10 | SbBS512_E3326 or SbBS512_E2916 | -
MNXR55549_i: glycine:lipoylprotein oxidoreductase (decarboxylating and acceptor-aminomethylating) | CO(2) + S(8)-aminomethyldihydrolipoylprotein <=> glycine + lipoylprotein | intracellular | 1.4.4.2 | SbBS512_E3324 | -
MNXR5056_i: L-Allothreonine acetaldehyde-lyase | glycine + acetaldehyde <=> L-allothreonine zwitterion | intracellular | 4.1.2.48, 4.1.2.49, 4.1.2.5 | SbBS512_E2461 | -
MNXR2619_i: 5,10-Methylenetetrahydrofolate:glycine hydroxymethyltransferase | (6R)-5,10-methylenetetrahydrofolate + H2O + glycine <=> L-serine + (6S)-5,6,7,8-tetrahydrofolate | intracellular | 2.1.2.1 | SbBS512_E2916 or SbBS512_E3326 or MetaCyc_GI0O_2914_MONOMER | -
MNXR4486_i: O-phospho-L-serine phosphohydrolase | H2O + O-phospho-L-serine <=> L-serine + phosphate | intracellular | 3.1.3.2, 3.1.3.26, 3.1.3.3, 3.1.3.8 | SbBS512_E4935 or MetaCyc_GI0O_4926_MONOMER | -
MNXR4812_i: L-serine ammonia-lyase | NH4(+) + pyruvate <=> L-serine | intracellular | 4.2.1.13, 4.3.1.15, 4.3.1.17, 4.3.1.19 | SbBS512_E2075 or SbBS512_E3075 or SbBS512_E3245 or SbBS512_E3240 or SbBS512_E4147 or MetaCyc_GI0O_2076_MONOMER or MetaCyc_GI0O_3072_MONOMER or MetaCyc_GI0O_3245_MONOMER | -
MNXR58187_i: CDP-diacylglycerol:L-serine 3-phosphatidyltransferase | H(+) + CMP + 3-sn-phosphatidyl-L-serine <=> a CDP-diacylglycerol + L-serine | intracellular | 2.7.8.8 | SbBS512_E2951 or MetaCyc_GI0O_2950_MONOMER | -
MNXR5139_i: L-serine hydro-lyase [adding 1-C-(indol-3-yl)glycerol 3-phosphate; L-tryptophan and glyceraldehyde-3-phosphate-forming] | H2O + D-glyceraldehyde 3-phosphate + L-tryptophan zwitterion <=> L-serine + (1S,2R)-1-C-(indol-3-yl)glycerol 3-phosphate(2-) | intracellular | 4.2.1.20 | SbBS512_E1485 or SbBS512_E1486 or MetaCyc_GI0O_1486_MONOMER or MetaCyc_GI0O_1487_MONOMER | -
MNXR5465_i: L-Serine:glyoxylate aminotransferase | L-serine + glyoxylate <=> glycine + 3-hydroxypyruvate | intracellular | 2.6.1.45 | SbBS512_E2916 | -
MNXR5055_i: L-threonine acetaldehyde-lyase (glycine-forming) | glycine + acetaldehyde <=> L-threonine zwitterion | intracellular | 4.1.2.48, 4.1.2.5 | SbBS512_E2461 or MetaCyc_GI0O_2462_MONOMER | -
MNXR5058_i: L-threonine ammonia-lyase (2-oxobutanoate-forming) | NH4(+) + 2-oxobutanoate <=> L-threonine zwitterion | intracellular | 4.3.1.19 | SbBS512_E3240 or SbBS512_E4147 or MetaCyc_GI0O_3240_MONOMER or MetaCyc_GI0O_4146_MONOMER | -
MNXR5064_i: O-phospho-L-homoserine phosphate-lyase (adding water;L-threonine-forming) | O-phosphonato-L-homoserine(2-) + H2O <=> L-threonine zwitterion + phosphate | intracellular | 4.2.3.1, 4.2.99.2 | SbBS512_E0004 or MetaCyc_GI0O_4_MONOMER | -
MNXR2743_i: Acetyl-CoA:glycine C-acetyltransferase | H(+) + CoA + L-2-amino-3-oxobutanoate <=> acetyl-CoA(4-) + glycine | intracellular | 2.3.1.29, 2.3.1.37 | SbBS512_E4045 or MetaCyc_GI0O_4045_MONOMER | -
MNXR32268_i: 3-Phosphoserine:2-oxoglutarate aminotransferase | 2-oxoglutarate + O-phospho-L-serine <=> 3-phospho-hydroxypyruvate + L-glutamate | intracellular | 2.6.1.52 | SbBS512_E2421 or MetaCyc_GI0O_2422_MONOMER or MetaCyc_GI0O_2445_MONOMER | -
MNXR4811_i: D-serine ammonia-lyase | NH4(+) + pyruvate <=> D-serine zwitterion | intracellular | 4.3.1.18 | SbBS512_E2735 or MetaCyc_GI0O_2733_MONOMER | -
MNXR949_i: Trimethylaminoacetate:L-homosysteine S-methyltransferase | homocysteine zwitterion + betaine <=> N,N-dimethylglycine zwitterion + L-methionine zwitterion | intracellular | 2.1.1.5 | SbBS512_E4295 or SbBS512_E4513 | -
MNXR314_i: aminoacetone:oxygen oxidoreductase(deaminating) | NH4(+) + hydrogen peroxide + methylglyoxal <=> ammonioacetone + H2O + dioxygen | intracellular | 1.4.3.21, 1.4.3.4 | - | -

Genes: SbBS512_E0676, SbBS512_E4040, SbBS512_E4944, MetaCyc_GI0O_4934_MONOMER, MetaCyc_GI0O_673_MONOMER, MetaCyc_GI0O_4040_MONOMER, SbBS512_E3234, MetaCyc_GI0O_3233_MONOMER, SbBS512_E3053, SbBS512_E3333, MetaCyc_GI0O_3333_MONOMER, SbBS512_E2461, SbBS512_E0002, SbBS512_E4426, SbBS512_E4529, MetaCyc_GI0O_2_MONOMER, SbBS512_E2421, MetaCyc_GI0O_2422_MONOMER, MetaCyc_GI0O_2445_MONOMER, SbBS512_E4935, MetaCyc_GI0O_4926_MONOMER, SbBS512_E2916, SbBS512_E3326, MetaCyc_GI0O_2914_MONOMER, SbBS512_E3240, SbBS512_E4147, MetaCyc_GI0O_3240_MONOMER, MetaCyc_GI0O_4146_MONOMER, MetaCyc_GI0O_2462_MONOMER, SbBS512_E0004, MetaCyc_GI0O_4_MONOMER, SbBS512_E4044, MetaCyc_GI0O_4044_MONOMER, SbBS512_E4045, MetaCyc_GI0O_4045_MONOMER, SbBS512_E3891, MetaCyc_GI0O_3892_MONOMER, SbBS512_E2075, SbBS512_E3075, SbBS512_E3245, MetaCyc_GI0O_2076_MONOMER, MetaCyc_GI0O_3072_MONOMER, MetaCyc_GI0O_3245_MONOMER, SbBS512_E0003, MetaCyc_GI0O_3_MONOMER, SbBS512_E3324, MetaCyc_GI0O_4421_MONOMER, SbBS512_E2735, MetaCyc_GI0O_2733_MONOMER, SbBS512_E2296, SbBS512_E0109, SbBS512_E2951, MetaCyc_GI0O_2950_MONOMER, SbBS512_E1485, SbBS512_E1486, MetaCyc_GI0O_1486_MONOMER, MetaCyc_GI0O_1487_MONOMER, SbBS512_E4295, SbBS512_E4513